Novobiocin biosynthesis - Polynucleobacter asymbioticus
KEGG pathway pnu00401
Organism: Polynucleobacter asymbioticus (Prokaryotes > Bacteria > Betaproteobacteria > Polynucleobacter)
Derived from the reference map by orthology, which does not show that the pathway is active here.
Class: Metabolism > Biosynthesis of other secondary metabolites

[Reactions]
* L-Tyrosine <=> 3-(4-Hydroxyphenyl)pyruvate. L-Tyrosine + 2-Oxoglutarate <=> 3-(4-Hydroxyphenyl)pyruvate + L-Glutamate (R00734, EC 2.6.1.57). Catalysed by aromatic-amino-acid transaminase: Pnuc_1496.
* Prephenate => 3-(4-Hydroxyphenyl)pyruvate. Prephenate + NAD+ <=> 3-(4-Hydroxyphenyl)pyruvate + CO2 + NADH + H+ (R01728, EC 1.3.1.12). Catalysed by prephenate dehydrogenase: Pnuc_0497.
